Dimethylallyl diphosphate biosynthesis in Amycolatopsis vancoresmycina DSM 44592

Class: Isoprenoid biosynthesis. Proteins placed by automatic annotation (unreviewed entries).

Sub-pathway: dimethylallyl diphosphate from (2E)-4-hydroxy-3-methylbutenyl diphosphate
Step 1 of 1: 4-hydroxy-3-methylbut-2-enyl diphosphate reductase (EC 1.17.7.4). Genes: ispH (H480_14667, R1IBG5)
  dimethylallyl diphosphate + 2 oxidized [2Fe-2S]-[ferredoxin] + H2O = (2E)-4-hydroxy-3-methylbut-2-enyl diphosphate + 2 reduced [2Fe-2S]-[ferredoxin] + 2 H(+) [RHEA:24825]
  isopentenyl diphosphate + 2 oxidized [2Fe-2S]-[ferredoxin] + H2O = (2E)-4-hydroxy-3-methylbut-2-enyl diphosphate + 2 reduced [2Fe-2S]-[ferredoxin] + 2 H(+) [RHEA:24488]

Sub-pathway: dimethylallyl diphosphate from isopentenyl diphosphate
Step 1 of 1: isopentenyl-diphosphate Delta-isomerase (EC 5.3.3.2). Genes: idi (H480_04552, R1GEM1)
  isopentenyl diphosphate = dimethylallyl diphosphate [RHEA:23284]
